Phospholipid metabolism in Spizella passerina

Class: Lipid metabolism. Proteins placed by automatic annotation (unreviewed entries).

Other members. Genes: Plpp4 (SPIPAS_R03075, A0A852JI39)
